# Sulfur relay system - Kocuria varians
KEGG pathway kvr04122
Organism: Kocuria varians (Prokaryotes > Bacteria > Actinomycetota > Kocuria)
Derived from the reference map by orthology, which does not show that the pathway is active here.
Class: Genetic Information Processing > Folding, sorting and degradation

Interactions and regulation (reference wiring, genes placed by orthology):
iscS_1/iscS_2 activates sseA_1/sseA_2.
CIB50_0000099 [moaD] binds moeZ_1.
iscS_1/iscS_2 activates moeZ_1.

Genes:
iscS_1 (CIB50_0000647): IscS-like cysteine desulfurase [K04487; EC 2.8.1.7]
iscS_2 (CIB50_0002280): IscS-like cysteine desulfurase [K04487; EC 2.8.1.7]
sseA_1 (CIB50_0000847): 3-mercaptopyruvate sulfurtransferase [K01011; EC 2.8.1.1, 2.8.1.2]
sseA_2 (CIB50_0001722): Putative thiosulfate sulfurtransferase SseA [K01011; EC 2.8.1.1, 2.8.1.2]
mnmA (CIB50_0002279): tRNA-specific 2-thiouridylase MnmA [K00566; EC 2.8.1.13]
moaA (CIB50_0000098): GTP 3',8-cyclase [K03639; EC 4.1.99.22]
CIB50_0000099: hypothetical protein [K03636]
moeZ_1 (CIB50_0000256): putative adenylyltransferase/sulfurtransferase MoeZ [K21147; EC 2.7.7.80, 2.7.7.-, 2.8.1.11, 2.8.1.-]
moaC2 (CIB50_0000096): Cyclic pyranopterin monophosphate synthase 2 [K03637; EC 4.6.1.17]
CIB50_0000254: hypothetical protein [K03154]
